Carbohydrate-active enzymes of one genome, by CAZy family (locus or protein name [GenBank protein]).
Glycoside Hydrolases (GH) in 1 proteins; GlycosylTransferases (GT) in 2 proteins

GH33 (1): ABOY04_03110 [XCA70169.1]
GT2 (2): ABOY04_02065 [XCA69977.1]; ABOY04_03165 [XCA70178.1]

Name of this entry: Mycoplasmoides gallisepticum 2713.